Pathway: RNA degradation - Saccharolobus caldissimus
KEGG pathway scas03018
Organism: Saccharolobus caldissimus (Prokaryotes > Archaea > Thermoproteota > Saccharolobus)
Genes are placed on KEGG's reference pathway by orthology. The organism may not use every step.
Only part of this genome's gene assignments is listed here.
Class: Genetic Information Processing > Folding, sorting and degradation

The correct processing, quality control and turnover of cellular RNA molecules are critical to many aspects in the expression of genetic information. In eukaryotes, two major pathways of mRNA decay exist and both pathways are initiated by poly(A) shortening of the mRNA. In the 5' to 3' pathway, this is followed by decapping which then permits the 5' to 3' exonucleolytic degradation of transcripts. In the 3' to 5' pathway, the exosome, a large multisubunit complex, plays a key role. The exosome exists in archaeal cells, too. In bacteria, endoribonuclease E, a key enzyme involved in RNA decay and processing, organizes a protein complex called degradosome. RNase E or R interacts with the phosphate-dependent exoribonuclease polynucleotide phosphorylase, DEAD-box helicases, and additional factors in the RNA-degrading complex.

## Genes
- SACC_08030: enolase [K01689; EC 4.2.1.11]
- SACC_06900: exosome complex component RRP4 [K03679]
- SACC_02050: exosome complex component CSL4 [K07573]
- SACC_06890: exosome complex component RRP41 [K11600]
- SACC_26320: ribonuclease J [K12574; EC 3.1.-.-]
- SACC_06880: exosome complex component RRP42 [K12589]
